L-arginine biosynthesis in Pseudolactococcus insecticola

Class: Amino-acid biosynthesis. Proteins placed by automatic annotation (unreviewed entries).

Sub-pathway: N(2)-acetyl-L-ornithine from L-glutamate
Step 1 of 4: amino-acid N-acetyltransferase (EC 2.3.1.1); glutamate N-acetyltransferase (EC 2.3.1.35). Genes: argJ (Hs20B_12740, A0A6A0B7F1)
  L-glutamate + acetyl-CoA = N-acetyl-L-glutamate + CoA + H(+) [RHEA:24292]
  N(2)-acetyl-L-ornithine + L-glutamate = N-acetyl-L-glutamate + L-ornithine [RHEA:15349]
Step 2 of 4: acetylglutamate kinase (EC 2.7.2.8). Genes: argB (Hs20B_12720, A0A6A0B976)
  N-acetyl-L-glutamate + ATP = N-acetyl-L-glutamyl 5-phosphate + ADP [RHEA:14629]
Step 3 of 4: N-acetyl-gamma-glutamyl-phosphate reductase (EC 1.2.1.38). Genes: argC (Hs20B_12750, A0A6A0BAL0)
  N-acetyl-L-glutamate 5-semialdehyde + phosphate + NADP(+) = N-acetyl-L-glutamyl 5-phosphate + NADPH + H(+) [RHEA:21588]

Sub-pathway: carbamoyl phosphate from bicarbonate
Step 1 of 1: carbamoyl-phosphate synthase (glutamine-hydrolyzing) (EC 6.3.5.5). Genes: carA (Hs20B_03070, A0A6A0B3J4)
  hydrogencarbonate + L-glutamine + 2 ATP + H2O = carbamoyl phosphate + L-glutamate + 2 ADP + phosphate + 2 H(+) [RHEA:18633]
  L-glutamine + H2O = L-glutamate + NH4(+) [RHEA:15889]
Step 1 of 1: carbamoyl-phosphate synthase (glutamine-hydrolyzing) (EC 6.3.5.5); carbamoyl-phosphate synthase (ammonia) (EC 6.3.4.16). Genes: carB (Hs20B_03080, A0A6A0B3K6)
  hydrogencarbonate + L-glutamine + 2 ATP + H2O = carbamoyl phosphate + L-glutamate + 2 ADP + phosphate + 2 H(+) [RHEA:18633]
  hydrogencarbonate + NH4(+) + 2 ATP = carbamoyl phosphate + 2 ADP + phosphate + 2 H(+) [RHEA:18029]

Sub-pathway: L-arginine from L-ornithine and carbamoyl phosphate
Step 2 of 3: argininosuccinate synthase (EC 6.3.4.5). Genes: argG (Hs20B_08010, A0A6A0B6V6)
  L-citrulline + L-aspartate + ATP = 2-(N(omega)-L-arginino)succinate + AMP + diphosphate + H(+) [RHEA:10932]
Step 3 of 3: argininosuccinate lyase (EC 4.3.2.1). Genes: argH (Hs20B_08000, A0A6A0B599)
  2-(N(omega)-L-arginino)succinate = fumarate + L-arginine [RHEA:24020]

Not placed at a step:
Other members. Genes: ahrC (Hs20B_01290, A0A6A0B5C2), argR2 (Hs20B_07590, A0A6A0B791)
